# Coenzyme metabolism > tetrapyrrol biosynthesis > heme biosynthesis and modification > phytochromobilin synthase

Organism: Vaccinium macrocarpon
Source: MapMan bin assignment (PLAZA 5.0)

Genes assigned to this bin (2):
- vmacro04006
- vmacro04007

Identifier: 7.12.5.3
Parent bin: Coenzyme metabolism > tetrapyrrol biosynthesis > heme biosynthesis and modification
